Organism: Davidia involucrata
Source: MapMan bin assignment (PLAZA 5.0)

Genes assigned to this bin (4):
Dinv33214, Dinv05128, Dinv44537, Dinv11575

MapMan bin: Amino acid metabolism > biosynthesis > serine family > cysteine > O-acetylserine sulfydrylase (OASS)
Identifier: 4.1.4.2.2
Parent bin: Amino acid metabolism > biosynthesis > serine family > cysteine
